L-threonine biosynthesis in Polarella glacialis

Class: Amino-acid biosynthesis. Proteins placed by automatic annotation (unreviewed entries).

Sub-pathway: L-threonine from L-aspartate
Step 1 of 5: aspartate kinase (EC 2.7.2.4); homoserine dehydrogenase (EC 1.1.1.3). Genes: PGLA1383_LOCUS2423 (A0A813DAG0)
  L-aspartate + ATP = 4-phospho-L-aspartate + ADP [RHEA:23776]
  L-homoserine + NADP(+) = L-aspartate 4-semialdehyde + NADPH + H(+) [RHEA:15761]
Step 2 of 5: aspartate-semialdehyde dehydrogenase (EC 1.2.1.11). Genes: PGLA1383_LOCUS49558 (A0A813HI78)
  L-aspartate 4-semialdehyde + phosphate + NADP(+) = 4-phospho-L-aspartate + NADPH + H(+) [RHEA:24284]
Step 3 of 5: homoserine dehydrogenase (EC 1.1.1.3). Genes: PGLA1383_LOCUS30600 (A0A813FK27)
  L-homoserine + NADP(+) = L-aspartate 4-semialdehyde + NADPH + H(+) [RHEA:15761]

Not placed at a step:
Other members. Genes: PGLA1383_LOCUS10071 (A0A813DTX4), PGLA1383_LOCUS15143 (A0A813E6I3), PGLA1383_LOCUS41977 (A0A813GQI8)
